AGORA2 Ruminococcus callidus ATCC 2776001: Folate metabolism
Organism: Ruminococcus callidus ATCC 2776001
17 reactions and 9 genes.

1. dihydrofolate synthase, EC 6.3.2.12
   ATP + Dihydropteroate + L-glutamate => ADP + 7,8-Dihydrofolate + proton + hydrogenphosphate  (cytosol)
   Genes: g.215865.CDS.2659 and g.215865.CDS.2659

2. dihydrofolate reductase, EC 1.5.1.3
   7,8-Dihydrofolate + Nicotinamide adenine dinucleotide phosphate <=> Folate + Nicotinamide adenine dinucleotide phosphate - reduced  (cytosol)
   Genes: g.215865.CDS.1594

3. Dihydrofolate Reductase, EC 1.5.1.3
   7,8-Dihydrofolate + proton + Nicotinamide adenine dinucleotide phosphate - reduced <=> Nicotinamide adenine dinucleotide phosphate + 5,6,7,8-Tetrahydrofolate  (cytosol)
   Genes: g.215865.CDS.1594

4. TetrahydrofolateL-glutamate gamma-ligase (ADP-forming), EC 6.3.2.17
   ATP + L-glutamate + 5,6,7,8-Tetrahydrofolate => ADP + proton + hydrogenphosphate + Tetrahydrofolyl-[Glu](2)  (cytosol)
   Genes: g.215865.CDS.2659 and g.215865.CDS.2659

5. Formate-Tetrahydrofolate Ligase, EC 6.3.2.17
   ATP + Formate + 5,6,7,8-Tetrahydrofolate => 10-Formyltetrahydrofolate + ADP + hydrogenphosphate  (cytosol)
   Genes: g.215865.CDS.409

6. Folylpolyglutamate Synthetase (10Fthf), EC 6.3.2.17
   10-Formyltetrahydrofolate + ATP + 4 L-glutamate => 10-formyltetrahydrofolate-[Glu](5) + ADP + 3 Water + proton + hydrogenphosphate  (cytosol)
   Genes: g.215865.CDS.2659 and g.215865.CDS.2659

7. Methenyltetrahydrofolate Cyclohydrolase, EC 3.5.4.9
   Water + 5,10-Methenyltetrahydrofolate <=> 10-Formyltetrahydrofolate + proton  (cytosol)
   Genes: g.215865.CDS.409 or (g.215865.CDS.1275 and g.215865.CDS.1275)

8. Glutamate formiminotransferase (EC 2.1.2.5) @ Glutamate formyltransferase
   5-Formiminotetrahydrofolate + L-glutamate <=> N-Formimidoyl-L-glutamate + proton + 5,6,7,8-Tetrahydrofolate  (cytosol)
   Genes: g.215865.CDS.2403

9. Glycine Cleavage System, EC 2.1.2.10
   Glycine + Nicotinamide adenine dinucleotide + 5,6,7,8-Tetrahydrofolate => Carbon dioxide + 5,10-Methylenetetrahydrofolate + Nicotinamide adenine dinucleotide - reduced + Ammonium  (cytosol)
   Genes: g.215865.CDS.908

10. methylenetetrahydrofolate reductase NADPH2, EC 1.5.1.20
   5-Methyltetrahydrofolate + Nicotinamide adenine dinucleotide phosphate <=> 2 proton + 5,10-Methylenetetrahydrofolate + Nicotinamide adenine dinucleotide phosphate - reduced  (cytosol)
   Genes: g.215865.CDS.1855

11. Methylenetetrahydrofolate Dehydrogenase (NADP), EC 1.5.1.5
   5,10-Methylenetetrahydrofolate + Nicotinamide adenine dinucleotide phosphate <=> 5,10-Methenyltetrahydrofolate + Nicotinamide adenine dinucleotide phosphate - reduced  (cytosol)
   Genes: g.215865.CDS.1275 and g.215865.CDS.1275

12. aminomethyltransferase
   5-formyltetrahydrofolate(2-) + proton <=> Water + 5,10-Methenyltetrahydrofolate  (cytosol)
   Genes: g.215865.CDS.908

13. 5-Formethyltetrahydrofolate Cyclo-Ligase, EC 6.3.3.2
   5-formyltetrahydrofolate(2-) + ATP => ADP + 5,10-Methenyltetrahydrofolate + hydrogenphosphate  (cytosol)
   Genes: g.215865.CDS.2297

14. GTP 7, 8-8, 9-Dihydrolase, EC 3.5.4.16
   GTP + Water => Formamidopyrimidine nucleoside triphosphate  (cytosol)
   Genes: g.215865.CDS.2721

15. Formamidopyrimidine Nucleoside Triphosphate 7, 8-8, 9-Dihydrolase, EC 3.5.4.16
   Formamidopyrimidine nucleoside triphosphate + Water => 2,5-Diaminopyrimidine nucleoside triphosphate + Formate + proton  (cytosol)
   Genes: g.215865.CDS.2721

16. GTP 7, 8-8, 9-Dihydrolase, EC 3.5.4.16
   2,5-Diaminopyrimidine nucleoside triphosphate => 2,5-Diamino-6-(5-triphosphoryl-3,4-trihydroxy-2-oxopentyl)- amino-4-oxopyrimidine  (cytosol)
   Genes: g.215865.CDS.2721

17. 2-Amino-4-Hydroxy-6- (Erythro-1, 2, 3-Trihydroxypropyl) Dihydropteridine Triphosphate 7, 8-8, 9-Dihydrolase, EC 3.5.4.16
   7,8-dihydroneopterin 3-triphosphate(4-) + Water => 2,5-Diamino-6-(5-triphosphoryl-3,4-trihydroxy-2-oxopentyl)- amino-4-oxopyrimidine  (cytosol)
   Genes: g.215865.CDS.2721

Genes: g.215865.CDS.1594, g.215865.CDS.2659, g.215865.CDS.908, g.215865.CDS.2297, g.215865.CDS.409, g.215865.CDS.2403, g.215865.CDS.1855, g.215865.CDS.1275, g.215865.CDS.2721